Pathway: Fructose and mannose metabolism - Lactobacillus gasseri ATCC 33323
KEGG pathway lga00051
Organism: Lactobacillus gasseri ATCC 33323 (Prokaryotes > Bacteria > Bacilli > Lactobacillus)
Genes are placed on KEGG's reference pathway by orthology. The organism may not use every step.
Class: Metabolism > Carbohydrate metabolism

## Reactions
- D-Fructose 6-phosphate <=> D-Mannose 6-phosphate. D-Mannose 6-phosphate <=> D-Fructose 6-phosphate (R00772, EC 5.3.1.8). Catalysed by mannose-6-phosphate isomerase: LGAS_1263.
- D-Fructose => D-Fructose 6-phosphate. ATP + D-Fructose <=> ADP + D-Fructose 6-phosphate (R00760, EC 2.7.1.4). Catalysed by fructokinase: LGAS_0014.
- D-Fructose 6-phosphate => D-Fructose 1,6-bisphosphate. ATP + D-Fructose 6-phosphate <=> ADP + D-Fructose 1,6-bisphosphate (R00756, EC 2.7.1.11). Catalysed by 6-phosphofructokinase 1: LGAS_0881.
- D-Fructose 1,6-bisphosphate <=> D-Glyceraldehyde 3-phosphate. D-Fructose 1,6-bisphosphate <=> Glycerone phosphate + D-Glyceraldehyde 3-phosphate (R01068, EC 4.1.2.13). Catalysed by fructose-bisphosphate aldolase, class II: LGAS_0467.
- D-Glyceraldehyde 3-phosphate <=> Glycerone phosphate (R01015, EC 5.3.1.1). Catalysed by triosephosphate isomerase (TIM): LGAS_1306.
- D-Fructose 1-phosphate <=> Glycerone phosphate + D-Glyceraldehyde (R02568, EC 4.1.2.13). Catalysed by fructose-bisphosphate aldolase, class II: LGAS_0467.
- D-Fructose 1-phosphate => D-Fructose 1,6-bisphosphate. ATP + D-Fructose 1-phosphate <=> ADP + D-Fructose 1,6-bisphosphate (R13203, EC 2.7.1.56). Catalysed by 1-phosphofructokinase: LGAS_0161, LGAS_1727.
- D-Fructose => D-Fructose 1-phosphate. Protein N(pi)-phospho-L-histidine + D-Fructose <=> Protein histidine + D-Fructose 1-phosphate (R03232, EC 2.7.1.202). Catalysed by fructose PTS system EIIBC or EIIC component: LGAS_1726.
- D-Mannose => D-Mannose 6-phosphate. Protein N(pi)-phospho-L-histidine + D-Mannose <=> Protein histidine + D-Mannose 6-phosphate (R02630, EC 2.7.1.191). Catalysed by mannose PTS system EIIA component: LGAS_0120; mannose PTS system EIIAB component: LGAS_1795; mannose PTS system EIIC component: LGAS_0118, LGAS_0515, LGAS_1794; mannose PTS system EIID component: LGAS_0119, LGAS_0516, LGAS_1793.
- D-Sorbitol => Sorbitol 6-phosphate. Protein N(pi)-phospho-L-histidine + D-Sorbitol <=> Protein histidine + Sorbitol 6-phosphate (R05820, EC 2.7.1.198). Catalysed by glucitol/sorbitol PTS system EIIA component: LGAS_1348.
